A KEGG organism pathway
Organism: Corynebacterium glaucum (Prokaryotes > Bacteria > Actinomycetota > Corynebacterium)
Projected from a reference pathway through KEGG orthologs, so not all of it need apply to this organism.

[Reaction sequence 1]
1. D-Glucose 1-phosphate => dTDP-glucose. dTTP + D-Glucose 1-phosphate <=> Diphosphate + dTDP-glucose (R02328, EC 2.7.7.24). Catalysed by glucose-1-phosphate thymidylyltransferase: rmlA1 (CGLAU_01010).
2. dTDP-glucose => dTDP-4-oxo-6-deoxy-D-glucose. dTDP-glucose <=> dTDP-4-oxo-6-deoxy-D-glucose + H2O (R06513, EC 4.2.1.46). Catalysed by dTDP-glucose 4,6-dehydratase: rmlB (CGLAU_01025).
3. dTDP-4-oxo-6-deoxy-D-glucose <=> dTDP-4-dehydro-beta-L-rhamnose (R06514, EC 5.1.3.13). Catalysed by dTDP-4-dehydrorhamnose 3,5-epimerase/reductase: rmlD (CGLAU_01020).
4. dTDP-4-dehydro-beta-L-rhamnose => dTDP-L-rhamnose. dTDP-L-rhamnose + NADP+ <=> dTDP-4-dehydro-beta-L-rhamnose + NADPH + H+ (R02777, EC 1.1.1.133). Catalysed by dTDP-4-dehydrorhamnose 3,5-epimerase/reductase: rmlD.

[Reaction sequence 2]
1. UDP-N-acetyl-alpha-D-glucosamine <=> UDP-N-acetyl-D-mannosamine (R00420, EC 5.1.3.14). Catalysed by UDP-N-acetylglucosamine 2-epimerase (non-hydrolysing): wecB (CGLAU_09220).
2. UDP-N-acetyl-D-mannosamine => UDP-N-acetyl-D-mannosaminouronate. UDP-N-acetyl-D-mannosamine + 2 NAD+ + H2O <=> UDP-N-acetyl-D-mannosaminouronate + 2 NADH + 2 H+ (R03317, EC 1.1.1.336). Catalysed by UDP-N-acetyl-D-mannosaminuronic acid dehydrogenase: wbpA (CGLAU_09130).

[Further reactions]
* UDP-glucose => UDP-glucuronate. UDP-glucose + H2O + 2 NAD+ <=> UDP-glucuronate + 2 NADH + 2 H+ (R00286, EC 1.1.1.22). Catalysed by UDPglucose 6-dehydrogenase: tuaD (CGLAU_11305).
* D-Glucose 1-phosphate <=> UDP-glucose. UTP + D-Glucose 1-phosphate <=> Diphosphate + UDP-glucose (R00289, EC 2.7.7.9). Catalysed by UTP--glucose-1-phosphate uridylyltransferase: gtaB (CGLAU_03810).
* N-Acetyl-alpha-D-glucosamine 1-phosphate => UDP-N-acetyl-alpha-D-glucosamine. UTP + N-Acetyl-alpha-D-glucosamine 1-phosphate <=> Diphosphate + UDP-N-acetyl-alpha-D-glucosamine (R00416, EC 2.7.7.23). Catalysed by bifunctional UDP-N-acetylglucosamine pyrophosphorylase / glucosamine-1-phosphate N-acetyltransferase: glmU (CGLAU_04195).

[Other genes on the map]
* galE2 (CGLAU_07255): UDP-glucose 4-epimerase [K01784; EC 5.1.3.2]
* galE1 (CGLAU_01420): UDP-glucose 4-epimerase [K01784; EC 5.1.3.2]
* glf (CGLAU_11510): UDP-galactopyranose mutase [K01854; EC 5.4.99.9]
* manA (CGLAU_02830): Mannose-6-phosphate isomerase [K01809; EC 5.3.1.8]
* algC (CGLAU_02820): Phosphomannomutase/phosphoglucomutase [K01840; EC 5.4.2.8]

This pathway is O-Antigen nucleotide sugar biosynthesis - Corynebacterium glaucum.
KEGG pathway cgv00541
Class: Metabolism > Glycan biosynthesis and metabolism

[Modules complete in this genome]
* dTDP-L-Rha biosynthesis, Glc-1P => dTDP-L-Rha (M00793)
* UDP-ManNAcA biosynthesis, UDP-GlcNAc => UDP-ManNAcA (M01014)
